Organism: Paractinoplanes brasiliensis. Proteins placed by automatic annotation (unreviewed entries).

Member: glutamate--cysteine ligase (EC 6.3.2.2). Genes: egtA (C8E87_7026, A0A4R6J7U2)
  L-cysteine + L-glutamate + ATP = gamma-L-glutamyl-L-cysteine + ADP + phosphate + H(+) [RHEA:13285]
Member: L-histidine N(alpha)-methyltransferase (EC 2.1.1.44). Genes: egtD (C8E87_7023, A0A4R6J8V4)
  L-histidine + 3 S-adenosyl-L-methionine = hercynine + 3 S-adenosyl-L-homocysteine + 3 H(+) [RHEA:38471]
Member: gamma-glutamyl hercynylcysteine S-oxide synthase (EC 1.14.99.50). Genes: egtB (C8E87_7025, A0A4R6J7U6)
  gamma-L-glutamyl-L-cysteine + hercynine + O2 = gamma-L-glutamyl-hercynylcysteine S-oxide + H2O [RHEA:42672]
Member: gamma-glutamyl hercynylcysteine S-oxide hydrolase (EC 3.5.1.118). Genes: egtC (C8E87_7024, A0A4V3C5X8)
  gamma-L-glutamyl-hercynylcysteine S-oxide + H2O = S-(hercyn-2-yl)-L-cysteine S-oxide + L-glutamate [RHEA:42684]

Pathway: ergothioneine biosynthesis (amino-acid biosynthesis) in Paractinoplanes brasiliensis.
